L-methionine biosynthesis via salvage pathway in Stemphylium lycopersici

Class: Amino-acid biosynthesis. Proteins placed by automatic annotation (unreviewed entries).

Sub-pathway: S-methyl-5-thio-alpha-D-ribose 1-phosphate from S-methyl-5'-thioadenosine (phosphorylase route)
Step 1 of 1: S-methyl-5'-thioadenosine phosphorylase (EC 2.4.2.28). Genes: DDE83_003065 (A0A364N8F5)
  S-methyl-5'-thioadenosine + phosphate = 5-(methylsulfanyl)-alpha-D-ribose 1-phosphate + adenine [RHEA:11852]

Sub-pathway: L-methionine from S-methyl-5-thio-alpha-D-ribose 1-phosphate
Step 1 of 6: S-methyl-5-thioribose-1-phosphate isomerase (EC 5.3.1.23). Genes: MRI1 (DDE83_008214, A0A364MU08)
  5-(methylsulfanyl)-alpha-D-ribose 1-phosphate = 5-(methylsulfanyl)-D-ribulose 1-phosphate [RHEA:19989]
Step 2 of 6: methylthioribulose 1-phosphate dehydratase (EC 4.2.1.109). Genes: MDE1 (DDE83_008459, A0A364MTA8)
  5-(methylsulfanyl)-D-ribulose 1-phosphate = 5-methylsulfanyl-2,3-dioxopentyl phosphate + H2O [RHEA:15549]
Step 5 of 6: acireductone dioxygenase (Ni(2+)-requiring) (EC 1.13.11.53); acireductone dioxygenase (Fe(2+)-requiring) (EC 1.13.11.54). Genes: ADI1 (DDE83_002328, A0A364NAM0)
  1,2-dihydroxy-5-(methylsulfanyl)pent-1-en-3-one + O2 = 3-(methylsulfanyl)propanoate + CO + formate + 2 H(+) [RHEA:14161]
  1,2-dihydroxy-5-(methylsulfanyl)pent-1-en-3-one + O2 = 4-methylsulfanyl-2-oxobutanoate + formate + 2 H(+) [RHEA:24504]
